Organism: Zea mays Oh43
Source: MaizeGDB_E2P2_Oh43 E2P2 pathway table (computationally predicted pathway/genome database)

Reactions in order:
1. UDP-α-D-glucose + dihydrozeatin-9-N-glucoside => H+ + dihydrozeatin-9-N-glucoside-O-glucoside + UDP (EC 2.4.1)
   no enzyme is linked to this step in the database
2. UDP-α-D-glucose + cis-zeatin => cis-zeatin-O-glucoside + H+ + UDP (EC 2.4.1.215)
   enzyme: cis-zeatin O-beta-D-glucosyltransferase, encoded by Zm00039ab047840, Zm00039ab074610, Zm00039ab074650, Zm00039ab078480, Zm00039ab086330, Zm00039ab087580, Zm00039ab111490, Zm00039ab113730, Zm00039ab115640, Zm00039ab115660, Zm00039ab123230, Zm00039ab123240, Zm00039ab123250, Zm00039ab172550, Zm00039ab243150, Zm00039ab245700, Zm00039ab245710, Zm00039ab245740, Zm00039ab245750, Zm00039ab245780, Zm00039ab245790, Zm00039ab245820, Zm00039ab245830, Zm00039ab245870, Zm00039ab245880, Zm00039ab285060, Zm00039ab288650, Zm00039ab299790, Zm00039ab381070, Zm00039ab393920, Zm00039ab442210
3. UDP-α-D-glucose + dihydrozeatin => H+ + dihydrozeatin-O-glucoside + UDP (EC 2.4.1)
   no enzyme is linked to this step in the database
4. UDP-α-D-glucose + trans-zeatin => H+ + trans-zeatin-O-glucoside + UDP (EC 2.4.1.203)
   enzyme: trans-zeatin O-beta-D-glucosyltransferase, encoded by Zm00039ab047840, Zm00039ab113730, Zm00039ab115640, Zm00039ab123230, Zm00039ab123240, Zm00039ab123250, Zm00039ab172550, Zm00039ab243150, Zm00039ab245700, Zm00039ab245710, Zm00039ab245740, Zm00039ab245750, Zm00039ab245780, Zm00039ab245790, Zm00039ab245820, Zm00039ab245830, Zm00039ab245870, Zm00039ab245880, Zm00039ab285060, Zm00039ab288650, Zm00039ab381070, Zm00039ab393920, Zm00039ab442210

Genes (31): Zm00039ab047840, Zm00039ab074610, Zm00039ab074650, Zm00039ab078480, Zm00039ab086330, Zm00039ab087580, Zm00039ab111490, Zm00039ab113730, Zm00039ab115640, Zm00039ab115660, Zm00039ab123230, Zm00039ab123240, Zm00039ab123250, Zm00039ab172550, Zm00039ab243150, Zm00039ab245700, Zm00039ab245710, Zm00039ab245740, Zm00039ab245750, Zm00039ab245780, Zm00039ab245790, Zm00039ab245820, Zm00039ab245830, Zm00039ab245870, Zm00039ab245880, Zm00039ab285060, Zm00039ab288650, Zm00039ab299790, Zm00039ab381070, Zm00039ab393920, Zm00039ab442210

This is the pathway cytokinin-O-glucosides biosynthesis

Identifier: PWY-2902
Pathway class: Cytokinin Biosynthesis; Metabolic Clusters
Linked pathways: dihydrozeatin-9-N-glucoside -> cytokinins 9-N-glucoside biosynthesis; trans-zeatin -> trans-zeatin biosynthesis; cis-zeatin -> cis-zeatin biosynthesis
Evidence in the reference record: experimental
References: PMID 15342621

Summary (from the reference record of this pathway):
Glucosylation of cytokinins is a well recognized modification that is thought to play an important role in hormonal homeostasis. Several types of cytokinins conjugation exist which render cytokinins inactive: O-xylosylation, O-glucosylation, and N-glucosylation. Zeatin-O-glucoside occurs in all plants examined and is thought to be important in transport, storage, and protection against zeatin oxidases [PMID 4214594]. These suggested role are supported by the findings that O-glucosylation is reversible (these conjugates can be converted back into active cytokinins by β-glucosidases [PMID 8235622]), and the O-glucosides are resistant to cleavage of the N6-side chain by cytokinin oxidases [PMID 12721786]. To date a number of genes encoding UDP-O-glucosyltransferases have been characterized in several plants. The genetic manipulation leading to controlled expression of those enzymes should allow a more precise assessment of the function of O-glucosylated cytokinins in regulating growth and development [PMID 9874810].
